Organism: Cenchrus purpureus
Source: MapMan bin assignment (PLAZA 5.0)

Genes assigned to this bin (2):
- GWHGAORA059403
- GWHGAORA023972

MapMan bin: DNA damage response > base excision repair (BER) > oxoguanine DNA glycosylase (OGG1)
Identifier: 14.5.2
Parent bin: DNA damage response > base excision repair (BER)
